Glutathione biosynthesis in Citreimonas salinaria

Class: Sulfur metabolism. Proteins placed by automatic annotation (unreviewed entries).

Sub-pathway: glutathione from L-cysteine and L-glutamate
Step 2 of 2: glutathione synthase (EC 6.3.2.3). Genes: gshB (SAMN05444340_104324, A0A1H3I440)
  gamma-L-glutamyl-L-cysteine + glycine + ATP = glutathione + ADP + phosphate + H(+) [RHEA:13557]
